Organism: Olea europaea
Source: MapMan bin assignment (PLAZA 5.0)

Genes assigned to this bin (1):
- Oeu038612.1

MapMan bin: Carbohydrate metabolism > starch metabolism > degradation > phosphorylation > glucan, water dikinase (GWD)
Identifier: 3.2.3.1.1
Parent bin: Carbohydrate metabolism > starch metabolism > degradation > phosphorylation
